Bacterial secretion system - Sphingomonas glaciei
KEGG pathway sglc03070
Organism: Sphingomonas glaciei (Prokaryotes > Bacteria > Alphaproteobacteria > Sphingomonas)
Projected from a reference pathway through KEGG orthologs, so not all of it need apply to this organism.
Class: Environmental Information Processing > Membrane transport

## Genes
  M1K48_00835: TolC family outer membrane protein [K12340]
  M1K48_08385: TolC family outer membrane protein [K12340]
  gspD (M1K48_01650): type II secretion system secretin GspD [K02453]
  M1K48_01655: PDZ domain-containing protein [K02452]
  gspF (M1K48_01640): type II secretion system inner membrane protein GspF [K02455]
  gspG (M1K48_01635): type II secretion system major pseudopilin GspG [K02456]
  M1K48_01630: GspH/FimT family pseudopilin [K02457]
  M1K48_01620: GspJ family type II secretion system protein [K02459]
  M1K48_01645: ATPase, T2SS/T4P/T4SS family [K02454; EC 7.4.2.8]
  secD (M1K48_08065): protein translocase subunit SecD [K03072]
  secF (M1K48_08070): protein translocase subunit SecF [K03074]
  secE (M1K48_13230): preprotein translocase subunit SecE [K03073]
  secY (M1K48_13590): preprotein translocase subunit SecY [K03076]
  yajC (M1K48_08060): preprotein translocase subunit YajC [K03210]
  yidC (M1K48_05620): membrane protein insertase YidC [K03217]
  secA (M1K48_02385): preprotein translocase subunit SecA [K03070; EC 7.4.2.8]
  ftsY (M1K48_02705): signal recognition particle-docking protein FtsY [K03110]
  secB (M1K48_05665): protein-export chaperone SecB [K03071]
  ffh (M1K48_03470): signal recognition particle protein [K03106; EC 3.6.5.4]
  M1K48_12790: twin-arginine translocase TatA/TatE family subunit [K03116]
  tatC (M1K48_12800): twin-arginine translocase subunit TatC [K03118]
